MapMan bin: Chromatin organisation > nucleosome remodeling > INO80 chromatin remodeling complex > component ARP5
Species: Vanilla planifolia
Database: MapMan bin assignment (PLAZA 5.0)
Identifier: 12.4.3.2
Parent bin: Chromatin organisation > nucleosome remodeling > INO80 chromatin remodeling complex

Genes assigned to this bin (1):
- HPP92_006625
